Carbohydrate metabolism > starch metabolism > degradation > phosphorylation > phosphoglucan, water dikinase (PWD)
Manihot esculenta, MapMan bin assignment (MapMan store resource 540)

Identifier: 3.2.3.1.2
Parent bin: Carbohydrate metabolism > starch metabolism > degradation > phosphorylation

Genes assigned to this bin (1):
- LOC110615148 (phosphoglucan, water dikinase, chloroplastic)
